Pentose phosphate pathway in Brachybacterium nesterenkovii

Class: Carbohydrate degradation. Proteins placed by automatic annotation (unreviewed entries).

Sub-pathway: D-glyceraldehyde 3-phosphate and beta-D-fructose 6-phosphate from D-ribose 5-phosphate and D-xylulose 5-phosphate (non-oxidative stage)
Step 2 of 3: transaldolase (EC 2.2.1.2). Genes: tal (FM110_11275, A0A1X6X5A9)
  D-sedoheptulose 7-phosphate + D-glyceraldehyde 3-phosphate = D-erythrose 4-phosphate + beta-D-fructose 6-phosphate [RHEA:17053]

Sub-pathway: D-ribulose 5-phosphate from D-glucose 6-phosphate (oxidative stage)
Step 1 of 3: glucose-6-phosphate dehydrogenase (NADP(+)) (EC 1.1.1.49); glucose-6-phosphate dehydrogenase [NAD(P)(+)] (EC 1.1.1.363). Genes: zwf (FM110_11270, A0A1X6X5V2)
  D-glucose 6-phosphate + NADP(+) = 6-phospho-D-glucono-1,5-lactone + NADPH + H(+) [RHEA:15841]
Step 2 of 3: 6-phosphogluconolactonase (EC 3.1.1.31). Genes: FM110_11265 (A0A1X6X5L9)
  6-phospho-D-glucono-1,5-lactone + H2O = 6-phospho-D-gluconate + H(+) [RHEA:12556]
Step 3 of 3: phosphogluconate dehydrogenase (NADP(+)-dependent, decarboxylating) (EC 1.1.1.44). Genes: FM110_07720 (A0A1X6X155)
  6-phospho-D-gluconate + NADP(+) = D-ribulose 5-phosphate + CO2 + NADPH [RHEA:10116]
